A KEGG organism pathway
Organism: Amycolatopsis japonica (Prokaryotes > Bacteria > Actinomycetota > Amycolatopsis)
Genes are placed on KEGG's reference pathway by orthology. The organism may not use every step.

[Reaction sequence 1 (genes listed for only part of it)]
(1) Geranylgeranyl diphosphate => Prephytoene diphosphate. 2 Geranylgeranyl diphosphate <=> Diphosphate + Prephytoene diphosphate (R02065, EC 2.5.1.32). Catalysed by 15-cis-phytoene synthase: crtB (AJAP_27300).
(2) Prephytoene diphosphate => 15-cis-Phytoene. Prephytoene diphosphate <=> Diphosphate + 15-cis-Phytoene (R04218, EC 2.5.1.32). Catalysed by 15-cis-phytoene synthase: crtB.
(3) 15-cis-Phytoene => 15,9'-dicis-Phytofluene. Reaction R09653. No gene is listed for this step.
(4) 15,9'-dicis-Phytofluene => 9,15,9'-tricis-zeta-Carotene. Reaction R09654. No gene is listed for this step.
(5) 9,15,9'-tricis-zeta-Carotene => 9,9'-dicis-zeta-Carotene. Reaction R09655. No gene is listed for this step.
(6) 9,9'-dicis-zeta-Carotene => 7,9,9'-tricis-Neurosporene. Reaction R09656. No gene is listed for this step.
(7) 7,9,9'-tricis-Neurosporene => 7,9,7',9'-tetracis-Lycopene. Reaction R09658. No gene is listed for this step.
(8) 7,9,7',9'-tetracis-Lycopene => Lycopene. Reaction R07512. No gene is listed for this step.
(9) From the product of step 2: 15-cis-Phytoene => all-trans-Phytofluene. 15-cis-Phytoene + Acceptor <=> all-trans-Phytofluene + Reduced acceptor (R09692, EC 1.3.99.28, 1.3.99.29, 1.3.99.31). Catalysed by phytoene desaturase: crtI (AJAP_27295).
(10) all-trans-Phytofluene => all-trans-zeta-Carotene. all-trans-Phytofluene + Acceptor <=> all-trans-zeta-Carotene + Reduced acceptor (R04787, EC 1.3.99.28, 1.3.99.29, 1.3.99.31). Catalysed by phytoene desaturase: crtI.
(11) all-trans-zeta-Carotene => all-trans-Neurosporene. all-trans-zeta-Carotene + Reduced acceptor + Oxygen <=> all-trans-Neurosporene + 2 H2O + Acceptor (R04798, EC 1.3.99.26, 1.3.99.28, 1.3.99.31). Catalysed by phytoene desaturase: crtI.
(12) all-trans-Neurosporene => Lycopene. all-trans-Neurosporene + Reduced acceptor + Oxygen <=> Lycopene + Acceptor + 2 H2O (R04800, EC 1.3.99.26, 1.3.99.31). Catalysed by phytoene desaturase: crtI.

[Reaction sequence 2 (genes listed for only part of it)]
(1) Lycopene <=> gamma-Carotene (R05341, EC 5.5.1.19). Catalysed by lycopene beta-cyclase: AJAP_24625.
(2) gamma-Carotene <=> beta-Carotene (R03824, EC 5.5.1.19). Catalysed by lycopene beta-cyclase: AJAP_24625.
(3) beta-Carotene => beta-Cryptoxanthin. Reaction R07558. No gene is listed for this step.
(4) beta-Cryptoxanthin => Zeaxanthin. Reaction R07559. No gene is listed for this step.

[Further reactions]
- delta-Carotene <=> alpha-Carotene (R06962, EC 5.5.1.19). Catalysed by lycopene beta-cyclase: AJAP_24625.
- Prephytoene diphosphate => 15-cis-Phytoene. Prephytoene diphosphate <=> all-trans-Phytoene + Diphosphate (R07270, EC 2.5.1.32). Catalysed by 15-cis-phytoene synthase: crtB.
- all-trans-Neurosporene <=> beta-Zeacarotene (R04801, EC 5.5.1.19). Catalysed by lycopene beta-cyclase: AJAP_24625.
- beta-Zeacarotene <=> 7,8-Dihydro-beta-carotene (R07856, EC 5.5.1.19). Catalysed by lycopene beta-cyclase: AJAP_24625.

This pathway is Carotenoid biosynthesis - Amycolatopsis japonica.
KEGG pathway aja00906
Class: Metabolism > Metabolism of terpenoids and polyketides

[Modules complete in this genome]
- Lycopene biosynthesis, geranylgeranyl-PP => lycopene (M00097)
